MapMan bin: External stimuli response > temperature > cold response > cold-responsive mRNA chaperone (CSD)
Species: Lolium perenne
Database: MapMan bin assignment (PLAZA 5.0)
Identifier: 26.4.3.2
Parent bin: External stimuli response > temperature > cold response

Genes assigned to this bin (4):
V3.Lp_chr7_0.1G3282, V3.Lp_chr2_0G684, V3.Lp_chr4_0G13600, V3.Lp_chr3_0G5088
